L-valine biosynthesis in Maribacter aquivivus

Class: Amino-acid biosynthesis. Proteins placed by automatic annotation (unreviewed entries).

Sub-pathway: L-valine from pyruvate
Step 1 of 4: acetolactate synthase (EC 2.2.1.6). Genes: SAMN04488007_3577 (A0A1M6UBV0), SAMN04488007_3579 (A0A1M6UCD2)
  2 pyruvate + H(+) = (2S)-2-acetolactate + CO2 [RHEA:25249]
Step 2 of 4: ketol-acid reductoisomerase (NADP(+)) (EC 1.1.1.86); ketol-acid reductoisomerase [NAD(P)(+)] (EC 1.1.1.383). Genes: ilvC (SAMN04488007_3580, A0A1M6UC31)
  (2R)-2,3-dihydroxy-3-methylbutanoate + NADP(+) = (2S)-2-acetolactate + NADPH + H(+) [RHEA:22068]
  (2R,3R)-2,3-dihydroxy-3-methylpentanoate + NADP(+) = (S)-2-ethyl-2-hydroxy-3-oxobutanoate + NADPH + H(+) [RHEA:13493]
Step 3 of 4: dihydroxy-acid dehydratase (EC 4.2.1.9). Genes: ilvD (SAMN04488007_3576, A0A1M6UBN7)
  (2R)-2,3-dihydroxy-3-methylbutanoate = 3-methyl-2-oxobutanoate + H2O [RHEA:24809]
  (2R,3R)-2,3-dihydroxy-3-methylpentanoate = (S)-3-methyl-2-oxopentanoate + H2O [RHEA:27694]
Step 4 of 4: branched-chain-amino-acid transaminase (EC 2.6.1.42). Genes: SAMN04488007_1847 (A0A1M6N0K9)
  L-isoleucine + 2-oxoglutarate = (S)-3-methyl-2-oxopentanoate + L-glutamate [RHEA:24801]
  L-valine + 2-oxoglutarate = 3-methyl-2-oxobutanoate + L-glutamate [RHEA:24813]
  L-leucine + 2-oxoglutarate = 4-methyl-2-oxopentanoate + L-glutamate [RHEA:18321]
